Aminobenzoate degradation - Pelagerythrobacter marensis
KEGG pathway amx00627
Organism: Pelagerythrobacter marensis (Prokaryotes > Bacteria > Alphaproteobacteria > Pelagerythrobacter)
Genes are placed on KEGG's reference pathway by orthology. The organism may not use every step.
Class: Metabolism > Xenobiotics biodegradation and metabolism

## Reactions
Anthraniloyl-CoA => 2-Amino-5-oxocyclohex-1-enecarbonyl-CoA. Anthraniloyl-CoA + Oxygen + 2 NADH + 2 H+ <=> 2-Amino-5-oxocyclohex-1-enecarbonyl-CoA + H2O + 2 NAD+ (R03998, EC 1.14.13.40). Catalysed by anthraniloyl-CoA monooxygenase: AM2010_2430.
Anthraniloyl-CoA => 2-Amino-5-oxocyclohex-1-enecarbonyl-CoA. Anthraniloyl-CoA + Oxygen + 2 NADPH + 2 H+ <=> 2-Amino-5-oxocyclohex-1-enecarbonyl-CoA + H2O + 2 NADP+ (R03999, EC 1.14.13.40). Catalysed by anthraniloyl-CoA monooxygenase: AM2010_2430.
Crotonoyl-CoA => (S)-3-Hydroxybutanoyl-CoA. (S)-3-Hydroxybutanoyl-CoA <=> Crotonoyl-CoA + H2O (R03026, EC 4.2.1.17). Catalysed by enoyl-CoA hydratase: AM2010_2559.
Benzamide => Benzoate. Benzamide + H2O <=> Benzoate + Ammonia (R05590, EC 3.5.1.4). Catalysed by amidase: AM2010_533.
